Organism: Duganella aquatilis. Proteins placed by automatic annotation (unreviewed entries).

Sub-pathway: CO(2) and NH(3) from urea (urease route)
Step 1 of 1: urease (EC 3.5.1.5). Genes: ureC (GJ698_11725, A0A844CWH6), ureA (GJ698_11735, A0A844D4M1), ureB (GJ698_11730, A0A844DBT1)
  urea + 2 H2O + H(+) = hydrogencarbonate + 2 NH4(+) [RHEA:20557]

Pathway: urea degradation (nitrogen metabolism) in Duganella aquatilis.
